External stimuli response > carbon dioxide
Davidia involucrata, MapMan bin assignment (PLAZA 5.0)

Identifier: 26.2
Parent bin: External stimuli response
Child terms with annotated genes: External stimuli response > carbon dioxide > sensing and signalling (6)

External stimuli response > carbon dioxide > sensing and signalling (6):
Dinv23595, Dinv09154, Dinv33498, Dinv39062, Dinv07386, Dinv42120
